Pathway: Wnt signaling pathway - Caenorhabditis elegans (nematode)
KEGG pathway cel04310
Organism: Caenorhabditis elegans (nematode) (Eukaryotes > Animals > other Ecdysozoa > Nematodes)
Derived from the reference map by orthology, which does not show that the pathway is active here.
Class: Environmental Information Processing > Signal transduction

Wnt proteins are secreted morphogens that are required for basic developmental processes, such as cell-fate specification, progenitor-cell proliferation and the control of asymmetric cell division, in many different species and organs. There are at least three different Wnt pathways: the canonical pathway, the planar cell polarity (PCP) pathway and the Wnt/Ca2+ pathway. In the canonical Wnt pathway, the major effect of Wnt ligand binding to its receptor is the stabilization of cytoplasmic beta-catenin through inhibition of the bea-catenin degradation complex. Beta-catenin is then free to enter the nucleus and activate Wnt-regulated genes through its interaction with TCF (T-cell factor) family transcription factors and concomitant recruitment of coactivators. Planar cell polarity (PCP) signaling leads to the activation of the small GTPases RHOA (RAS homologue gene-family member A) and RAC1, which activate the stress kinase JNK (Jun N-terminal kinase) and ROCK (RHO-associated coiled-coil-containing protein kinase 1) and leads to remodelling of the cytoskeleton and changes in cell adhesion and motility. WNT-Ca2+ signalling is mediated through G proteins and phospholipases and leads to transient increases in cytoplasmic free calcium that subsequently activate the kinase PKC (protein kinase C) and CAMKII (calcium calmodulin mediated kinase II) and the phosphatase calcineurin.

[Interactions and regulation (reference wiring, genes placed by orthology)]
* mom-1 activates mom-2/cwn-1/egl-20.
* mom-2/cwn-1/egl-20 activates mig-1 group (mig-1, cfz-2, mom-5, lin-17).
* mig-1 group acts indirectly on dsh-2/dsh-1.
* dsh-2/dsh-1 inhibits C44H4.6/gskl-1/gsk-3.
* dsh-2/dsh-1 binds kin-3/kin-10.
* C44H4.6/gskl-1/gsk-3 inhibits wrm-1/bar-1/hmp-2 by phosphorylation.
* wrm-1/bar-1/hmp-2 activates pop-1.
* pop-1 induces expression of cyd-1.
* sfrp-1 inhibits mom-2/cwn-1/egl-20 and mig-1 group.
* kin-1 binds hop-1/sel-12/spe-4.
* kin-1 inhibits C44H4.6/gskl-1/gsk-3.
* kin-1 phosphorylates wrm-1/bar-1/hmp-2.
* hop-1/sel-12/spe-4 activates wrm-1/bar-1/hmp-2.
* kin-19 binds pry-1 and wrm-1/bar-1/hmp-2.
* pry-1 binds dsh-2/dsh-1, C44H4.6/gskl-1/gsk-3 and wrm-1/bar-1/hmp-2.
* F35B3.7 inhibits wrm-1/bar-1/hmp-2.
* mom-4/Y105C5A.24 phosphorylates lit-1.
* lit-1 inhibits pop-1 by phosphorylation.
* sir-2.1 inhibits wrm-1/bar-1/hmp-2.
* ruvb-1 binds pop-1 and wrm-1/bar-1/hmp-2.
* daf-3/sma-4 activates pop-1.
* cbp-1 binds pop-1.
* siah-1 binds wrm-1/bar-1/hmp-2.
* lin-23 ubiquitinates wrm-1/bar-1/hmp-2.
* lin-23 binds skr-17 group (skr-17, skr-16, skr-12, skr-9, skr-13, skr-8, skr-3, skr-2, skr-1, skr-5, skr-15, skr-18, skr-21, skr-19, skr-20, skr-10, skr-6, skr-7, skr-14, skr-4).
* skr-17 group binds cul-1/cul-6.
* cul-1/cul-6 binds rbx-1.
* ctbp-1 inhibits pop-1.
* unc-37 inhibits pop-1.
* jac-1 inhibits pop-1.
* rho-1 acts indirectly on jnk-1/kgb-1/kgb-2.
* rho-1 dissociates from daam-1.
* daam-1 binds dsh-2/dsh-1.
* dsh-2/dsh-1 acts indirectly on ced-10/mig-2/rac-2.
* dsh-2/dsh-1 binds vang-1 and prkl-1.
* prkl-1 binds vang-1.
* ced-10/mig-2/rac-2 activates jnk-1/kgb-1/kgb-2.
* mig-1 group binds lin-18.
* mig-1 group acts indirectly on egl-8.
* egl-8 is linked to unc-43, tax-6/cnb-1 and pkc-2 via Calcium cation.

[Genes]
* kin-3 (CELE_B0205.7): Casein kinase II subunit alpha [K03097; EC 2.7.11.1]
* wrm-1 (CELE_B0336.1): Armadillo repeat-containing protein wrm-1 [K02105]
* egl-8 (CELE_B0348.4): Phosphoinositide phospholipase C [K05858; EC 3.1.4.11]
* vang-1 (CELE_B0410.2): Vang-like protein [K04510]
* jnk-1 (CELE_B0478.1): Stress-activated protein kinase jnk-1 [K04440; EC 2.7.11.24]
* tax-6 (CELE_C02F4.2): Serine/threonine-protein phosphatase 2B catalytic subunit [K04348; EC 3.1.3.16]
* kin-19 (CELE_C03C10.1): Casein kinase I isoform alpha [K08957; EC 2.7.11.1]
* skr-17 (CELE_C06A8.4): Skp1-related protein [K03094]
* ced-10 (CELE_C09G12.8): Ras-related protein ced-10 [K04392]
* lin-18 (CELE_C16B8.1): Inactive tyrosine-protein kinase RYK [K05128; EC 2.7.10.1]
* hop-1 (CELE_C18E3.8): Presenilin hop-1 [K04505; EC 3.4.23.-]
* dsh-2 (CELE_C27A2.6): DiSHevelled related [K02353]
* ruvb-1 (CELE_C27H6.2): RuvB-like 1 [K04499; EC 5.6.2.4]
* dsh-1 (CELE_C34F11.9): DiSHevelled related [K02353]
* mig-2 (CELE_C35C5.4): Ras-related C3 botulinum toxin substrate 1 [K04392]
* pry-1 (CELE_C37A5.9): Axin-like protein pry-1 [K02157]
* skr-16 (CELE_C42D4.6): Skp1-related protein [K03094]
* C44H4.6 (CELE_C44H4.6): Protein kinase domain-containing protein [K03083; EC 2.7.11.26]
* skr-12 (CELE_C52D10.6): Skp1-related protein [K03094]
* skr-9 (CELE_C52D10.7): Skp1-related protein [K03094]
* skr-13 (CELE_C52D10.8): Skp1-related protein [K03094]
* skr-8 (CELE_C52D10.9): Skp1-related protein [K03094]
* bar-1 (CELE_C54D1.6): Beta-catenin/armadillo-related protein 1 [K02105]
* cul-1 (CELE_D2045.6): Cullin-1 [K03347]
* pkc-2 (CELE_E01H11.1): Protein kinase C [K02677; EC 2.7.11.13]
* daf-3 (CELE_F25E2.5): Smad protein daf-3 [K04501]
* cfz-2 (CELE_F27E11.3): Frizzled-2 [K02375]
* F35B3.7 (CELE_F35B3.7): Leucine-rich repeat-containing protein DDB_G0290503 [K26471]
* sel-12 (CELE_F35H12.3): Presenilin sel-12 [K04505; EC 3.4.23.-]
* mom-2 (CELE_F38E1.7): Protein mom-2 [K00408]
* skr-3 (CELE_F44G3.6): Skp1-related protein [K03094]
* skr-2 (CELE_F46A9.4): Skp1-related protein [K03094]
* skr-1 (CELE_F46A9.5): Skp1-related protein [K03094]
* skr-5 (CELE_F47H4.10): Skp1-related protein [K03094]
* ctbp-1 (CELE_F49E10.5): C-terminal-binding protein 1 [K04496; EC 1.1.1.428]
* mom-4 (CELE_F52F12.3): Mitogen-activated protein kinase kinase kinase mom-4 [K04427; EC 2.7.11.25]
* skr-15 (CELE_F54D10.1): Skp1-related protein [K03094]
* cnb-1 (CELE_F55C10.1): EF-hand domain-containing protein [K06268]
* skr-18 (CELE_F56B3.12): Skp1-related protein [K03094]
* daam-1 (CELE_F56E10.2): FH2 domain-containing protein [K04512]
* rac-2 (CELE_K03D3.10): Ras-related protein rac-2 [K04392]
* hmp-2 (CELE_K05C4.6): Armadillo/beta-catenin-like repeat protein [K02105]
* cul-6 (CELE_K08E7.7): Cullin-6 [K03347]
* skr-21 (CELE_K08H2.1): SKP1 component POZ domain-containing protein [K03094]
* lin-23 (CELE_K10B2.1): F-box domain-containing protein [K03362]
* cwn-1 (CELE_K10B4.6): Protein Wnt-1 [K00408]
* unc-43 (CELE_K11E8.1): calcium/calmodulin-dependent protein kinase [K04515; EC 2.7.11.17]
* gskl-1 (CELE_R03D7.5): Putative serine/threonine-protein kinase R03D7.5 [K03083; EC 2.7.11.26]
* cbp-1 (CELE_R10E11.1): Protein cbp-1 [K04498; EC 2.3.1.48]
* sir-2.1 (CELE_R11A8.4): NAD-dependent protein deacetylase sir-2.1 [K11411; EC 2.3.1.286]
* sma-4 (CELE_R12B2.1): Dwarfin sma-4 [K04501]
* skr-19 (CELE_R12H7.3): Skp1-related protein [K03094]
* skr-20 (CELE_R12H7.5): Skp1-related protein [K03094]
* kin-10 (CELE_T01G9.6): Casein kinase II subunit beta [K03115]
* kgb-1 (CELE_T07A9.3): GLH-binding kinase 1 [K04440; EC 2.7.11.24]
* mom-1 (CELE_T07H6.2): Protein-serine O-palmitoleoyltransferase porcupine [K00181; EC 2.3.1.250]
* mom-5 (CELE_T23D8.1): Protein mom-5 [K02432]
* unc-37 (CELE_W02D3.9): Transcription factor unc-37 [K04497]
* lit-1 (CELE_W06F12.1): Serine/threonine kinase NLK [K04468; EC 2.7.11.24]
* egl-20 (CELE_W08D2.1): Protein Wnt [K01558]
* pop-1 (CELE_W10C8.2): Protein pop-1 [K04491]
* Y105C5A.24 (CELE_Y105C5A.24): mitogen-activated protein kinase kinase kinase [K04427; EC 2.7.11.25]
* skr-10 (CELE_Y105C5B.13): Skp1-related protein [K03094]
* jac-1 (CELE_Y105C5B.21): Juxtamembrane domain-associated catenin [K23491]
* gsk-3 (CELE_Y18D10A.5): Glycogen synthase kinase-3 [K03083; EC 2.7.11.26]
* mig-1 (CELE_Y34D9B.1): Frizzled-4 [K02354]
* siah-1 (CELE_Y37E11AR.2): E3 ubiquitin-protein ligase siah-1 [K04506; EC 2.3.2.27]
* skr-6 (CELE_Y37H2C.2): Skp1_POZ domain-containing protein [K03094]
* cyd-1 (CELE_Y38F1A.5): G1/S-specific cyclin-D [K10151]
* skr-7 (CELE_Y47D7A.1): Skp1-related protein [K03094]
* skr-14 (CELE_Y47D7A.8): Skp1-related protein [K03094]
* rho-1 (CELE_Y51H4A.3): Ras-like GTP-binding protein rhoA [K04513]
* skr-4 (CELE_Y60A3A.18): Skp1-related protein [K03094]
* lin-17 (CELE_Y71F9B.5): Frizzled-4 [K02842]
* sfrp-1 (CELE_Y73B6BL.21): Secreted frizzled-related protein 1 [K02222]
* kgb-2 (CELE_ZC416.4): Stress-activated protein kinase JNK [K04440; EC 2.7.11.24]
* rbx-1 (CELE_ZK287.5): RING-box protein 1 [K03868; EC 2.3.2.32]
* prkl-1 (CELE_ZK381.5): LIM zinc-binding domain-containing protein [K04511]
* spe-4 (CELE_ZK524.1): Presenilin spe-4 [K04505; EC 3.4.23.-]
* kin-1 (CELE_ZK909.2): Protein kinase domain-containing protein [K04345; EC 2.7.11.11]

[Compounds on the reference map, across all species]
Calcium cation

[Related pathways]
* MAPK signaling pathway; Ubiquitin mediated proteolysis; TGF-beta signaling pathway

[References]
* Hatsell S et al. Beta-catenin and Tcfs in mammary development and cancer. J Mammary Gland Biol Neoplasia 8:145-58 (2003) doi:10.1023/A:1025944723047
* Yang Y. Wnts and wing: Wnt signaling in vertebrate limb development and musculoskeletal morphogenesis. Birth Defects Res Part C Embryo Today 69:305-17 (2003) doi:10.1002/bdrc.10026
* Kalderon D. Similarities between the Hedgehog and Wnt signaling pathways. Trends Cell Biol 12:523-31 (2002) doi:10.1016/S0962-8924(02)02388-7
* Nusse R. Wnts and Hedgehogs: lipid-modified proteins and similarities in signaling mechanisms at the cell surface. Development 130:5297-305 (2003) doi:10.1242/dev.00821
* Jope RS and Johnson GV. The glamour and gloom of glycogen synthase kinase-3. Trends Biochem Sci 29:95-102 (2004) doi:10.1016/j.tibs.2003.12.004
* Veeman MT et al. A second canon. Functions and mechanisms of beta-catenin-independent Wnt signaling. Dev Cell 5:367-77 (2003) doi:10.1016/S1534-5807(03)00266-1
* Sun TQ et al. PAR-1 is a Dishevelled-associated kinase and a positive regulator of Wnt signalling. Nat Cell Biol 3:628-36 (2001) doi:10.1038/35083016
* Saito-Diaz K et al. The way Wnt works: Components and mechanism. Growth Factors 31:1-31 (2013) doi:10.3109/08977194.2012.752737
* Carethers JM. Intersection of transforming growth factor-beta and Wnt signaling pathways in colorectal cancer and metastasis. Gastroenterology 137:33-6 (2009) doi:10.1053/j.gastro.2009.05.011
* Lin Z et al. The pseudoreceptor BMP and activin membrane-bound inhibitor positively modulates Wnt/beta-catenin signaling. J Biol Chem 283:33053-8 (2008) doi:10.1074/jbc.M804039200
* Niehrs C. The complex world of WNT receptor signalling. Nat Rev Mol Cell Biol 13:767-79 (2012) doi:10.1038/nrm3470
* Abou Ziki MD and Mani A. Wnt signaling, a novel pathway regulating blood pressure? State of the art review. Atherosclerosis 262:171-178 (2017) doi:10.1016/j.atherosclerosis.2017.05.001
* He Y et al. delta-Catenin interacts with LEF-1 and negatively regulates its transcriptional activity. Cell Biol Int 39:954-61 (2015) doi:10.1002/cbin.10465
* Esaki N et al. The Daple-CK1epsilon complex regulates Dvl2 phosphorylation and canonical Wnt signaling. Biochem Biophys Res Commun 532:406-413 (2020) doi:10.1016/j.bbrc.2020.08.066
* Yiew NKH et al. A novel role for the Wnt inhibitor APCDD1 in adipocyte differentiation: Implications for diet-induced obesity. J Biol Chem 292:6312-6324 (2017) doi:10.1074/jbc.M116.758078
